A KEGG organism pathway
Organism: Paenacidovorax monticola (Prokaryotes > Bacteria > Betaproteobacteria > Paenacidovorax)
Derived from the reference map by orthology, which does not show that the pathway is active here.

Reactions:
1-Acyl-sn-glycerol 3-phosphate => Phosphatidate. Phosphatidate + CoA <=> 1-Acyl-sn-glycerol 3-phosphate + Acyl-CoA (R02241, EC 2.3.1.51). Catalysed by 1-acyl-sn-glycerol-3-phosphate acyltransferase: H9L24_11565, H9L24_18195.
1,2-Diacyl-sn-glycerol => Triacylglycerol. Triacylglycerol + CoA <=> 1,2-Diacyl-sn-glycerol + Acyl-CoA (R02251, EC 2.3.1.20). Catalysed by wax synthase / diacylglycerol O-acyltransferase: H9L24_13550.
Glycerol => sn-Glycerol 3-phosphate. ATP + Glycerol <=> ADP + sn-Glycerol 3-phosphate (R00847, EC 2.7.1.30). Catalysed by glycerol kinase: glpK (H9L24_12805).
Acyl phosphate + sn-Glycerol 3-phosphate => 1-Acyl-sn-glycerol 3-phosphate. Acyl phosphate + sn-Glycerol 3-phosphate <=> 1-Acyl-sn-glycerol 3-phosphate + Orthophosphate (R12241, EC 2.3.1.275). Catalysed by acyl phosphate:glycerol-3-phosphate acyltransferase: plsY (H9L24_02490).
1,2-Diacyl-sn-glycerol => Phosphatidate. ATP + 1,2-Diacyl-sn-glycerol <=> ADP + Phosphatidate (R02240, EC 2.7.1.107). Catalysed by diacylglycerol kinase (ATP): H9L24_07085.
D-Glyceraldehyde <=> D-Glycerate. D-Glyceraldehyde + NAD+ + H2O <=> D-Glycerate + NADH + H+ (R01752, EC 1.2.1.3). Catalysed by aldehyde dehydrogenase (NAD+): H9L24_01380, H9L24_19550.
D-Glycerate => 2-Phospho-D-glycerate. D-Glycerate + ATP <=> 2-Phospho-D-glycerate + ADP (R08572, EC 2.7.1.165). Catalysed by glycerate 2-kinase: H9L24_20720.
Acyl-[acyl-carrier protein] => Acyl phosphate. Acyl-[acyl-carrier protein] + Orthophosphate <=> Acyl phosphate + Acyl-carrier protein (R12240, EC 2.3.1.274). Catalysed by phosphate acyltransferase: plsX (H9L24_09675).

This pathway is Glycerolipid metabolism - Paenacidovorax monticola.
KEGG pathway amon00561
Class: Metabolism > Lipid metabolism
